Biotin biosynthesis in Eikenella corrodens CC92I

Class: Cofactor biosynthesis. Proteins placed by automatic annotation (unreviewed entries).

Sub-pathway: 7,8-diaminononanoate from 8-amino-7-oxononanoate (SAM route)
Step 1 of 1: adenosylmethionine--8-amino-7-oxononanoate transaminase (EC 2.6.1.62). Genes: bioA (HMPREF1177_00664, V7IDT3)
  (8S)-8-amino-7-oxononanoate + S-adenosyl-L-methionine = S-adenosyl-4-methylsulfanyl-2-oxobutanoate + (7R,8S)-7,8-diammoniononanoate [RHEA:16861]

Sub-pathway: biotin from 7,8-diaminononanoate
Step 1 of 2: dethiobiotin synthase (EC 6.3.3.3). Genes: bioD (HMPREF1177_00663, V7IGN3)
  (7R,8S)-7,8-diammoniononanoate + CO2 + ATP = (4R,5S)-dethiobiotin + ADP + phosphate + 3 H(+) [RHEA:15805]
  (7R,8S)-8-amino-7-(carboxyamino)nonanoate + ATP = (4R,5S)-dethiobiotin + ADP + phosphate + H(+) [RHEA:63684]
Step 2 of 2: biotin synthase (EC 2.8.1.6). Genes: bioB (HMPREF1177_01662, V7ICK6)
  (4R,5S)-dethiobiotin + (sulfur carrier)-SH + 2 reduced [2Fe-2S]-[ferredoxin] + 2 S-adenosyl-L-methionine = (sulfur carrier)-H + biotin + 2 5'-deoxyadenosine + 2 L-methionine + 2 oxidized [2Fe-2S]-[ferredoxin] [RHEA:22060]
